# Propanoate metabolism - Aeromonas oralensis
KEGG pathway aoj00640
Organism: Aeromonas oralensis (Prokaryotes > Bacteria > other Gammaproteobacteria > Aeromonas)
Genes are placed on KEGG's reference pathway by orthology. The organism may not use every step.
Only part of this genome's gene assignments is listed here.
Class: Metabolism > Carbohydrate metabolism

[Reactions]
- Propenoyl-CoA <=> 3-Hydroxypropionyl-CoA. 3-Hydroxypropionyl-CoA <=> Propenoyl-CoA + H2O (R03045, EC 4.2.1.17). Catalysed by 3-hydroxyacyl-CoA dehydrogenase / enoyl-CoA hydratase / 3-hydroxybutyryl-CoA epimerase: fadJ (ACPDZI_10490); 3-hydroxyacyl-CoA dehydrogenase / enoyl-CoA hydratase / 3-hydroxybutyryl-CoA epimerase / enoyl-CoA isomerase: fadB (ACPDZI_23175).
- 3-Oxopropanoate => Acetyl-CoA. 3-Oxopropanoate + CoA + NAD+ <=> Acetyl-CoA + CO2 + NADH + H+ (R00705, EC 1.2.1.18, 1.2.1.27). Catalysed by malonate-semialdehyde dehydrogenase (acetylating) / methylmalonate-semialdehyde dehydrogenase: ACPDZI_10090.
- 3-Oxopropanoate => Acetyl-CoA. 3-Oxopropanoate + CoA + NADP+ <=> Acetyl-CoA + CO2 + NADPH + H+ (R00706, EC 1.2.1.18). Catalysed by malonate-semialdehyde dehydrogenase (acetylating) / methylmalonate-semialdehyde dehydrogenase: ACPDZI_10090.
- Oxaloacetate + Propanoyl-CoA <=> 2-Methylcitrate. 2-Methylcitrate + CoA <=> Propanoyl-CoA + Oxaloacetate + H2O (R00931, EC 2.3.3.5). Catalysed by 2-methylcitrate synthase: prpC (ACPDZI_11055).
- (Z)-But-2-ene-1,2,3-tricarboxylate <=> (2S,3R)-3-Hydroxybutane-1,2,3-tricarboxylate. (2S,3R)-3-Hydroxybutane-1,2,3-tricarboxylate <=> (Z)-But-2-ene-1,2,3-tricarboxylate + H2O (R04425, EC 4.2.1.99). Catalysed by aconitate hydratase 2 / 2-methylisocitrate dehydratase: acnB (ACPDZI_19875).
- (2S,3R)-3-Hydroxybutane-1,2,3-tricarboxylate <=> Succinate. (2S,3R)-3-Hydroxybutane-1,2,3-tricarboxylate <=> Pyruvate + Succinate (R00409, EC 4.1.3.30). Catalysed by isocitrate/methylisocitrate lyase: aceA (ACPDZI_07670); methylisocitrate lyase: prpB (ACPDZI_11050).
- Propanoyl-CoA <=> Propionyladenylate. Propionyladenylate + CoA <=> AMP + Propanoyl-CoA (R00926, EC 6.2.1.1). Catalysed by acetyl-CoA synthetase: acs (ACPDZI_17175).
- Propionyladenylate <=> Propanoate. ATP + Propanoate <=> Diphosphate + Propionyladenylate (R01354, EC 6.2.1.1). Catalysed by acetyl-CoA synthetase: acs.
- Propanoyl phosphate <=> Propanoyl-CoA. Propanoyl-CoA + Orthophosphate <=> Propanoyl phosphate + CoA (R00921, EC 2.3.1.8). Catalysed by phosphate acetyltransferase: pta (ACPDZI_04255); putative phosphotransacetylase: ACPDZI_06415.
- 2-Oxobutanoate <=> Propanoyl-CoA. 2-Oxobutanoate + CoA <=> Propanoyl-CoA + Formate (R06987, EC 2.3.1.54). Catalysed by formate C-acetyltransferase: pflB (ACPDZI_09785).
- Thiamin diphosphate + 2-Oxobutanoate => 2-(alpha-Hydroxypropyl)thiamine diphosphate. 2-Oxobutanoate + Thiamin diphosphate <=> 2-(alpha-Hydroxypropyl)thiamine diphosphate + CO2 (R10996, EC 1.2.4.4). Catalysed by 2-oxoisovalerate dehydrogenase E1 component subunit alpha: pdhA (ACPDZI_14740).
- 2-(alpha-Hydroxypropyl)thiamine diphosphate + Enzyme N6-(lipoyl)lysine <=> Enzyme N6-(S-propyldihydrolipoyl)lysine + Thiamin diphosphate (R10997, EC 1.2.4.4). Catalysed by 2-oxoisovalerate dehydrogenase E1 component subunit alpha: pdhA.
- Enzyme N6-(dihydrolipoyl)lysine => Enzyme N6-(lipoyl)lysine. Enzyme N6-(dihydrolipoyl)lysine + NAD+ <=> Enzyme N6-(lipoyl)lysine + NADH + H+ (R07618, EC 1.8.1.4). Catalysed by dihydrolipoyl dehydrogenase: lpdA (ACPDZI_19900).
- Propenoyl-CoA => Propanoyl-CoA. Propanoyl-CoA + NADP+ <=> Propenoyl-CoA + NADPH + H+ (R00919, EC 1.3.1.-). Catalysed by acrylyl-CoA reductase (NADPH): ACPDZI_00155.
- beta-Alanine <=> 3-Oxopropanoate. beta-Alanine + 2-Oxoglutarate <=> 3-Oxopropanoate + L-Glutamate (R00908, EC 2.6.1.19). Catalysed by 4-aminobutyrate aminotransferase / (S)-3-amino-2-methylpropionate transaminase / 5-aminovalerate transaminase: gabT (ACPDZI_15345).
- Acetyl-CoA => Malonyl-CoA. ATP + Acetyl-CoA + HCO3- <=> ADP + Orthophosphate + Malonyl-CoA (R00742, EC 6.4.1.2). Catalysed by acetyl-CoA carboxylase, biotin carboxylase subunit: accC (ACPDZI_17190); acetyl-CoA carboxylase carboxyl transferase subunit beta: accD (ACPDZI_13790); acetyl-CoA carboxylase biotin carboxyl carrier protein: accB (ACPDZI_17185).
- (S)-Methylmalonate semialdehyde => Propanoyl-CoA. (S)-Methylmalonate semialdehyde + CoA + NAD+ <=> Propanoyl-CoA + CO2 + NADH + H+ (R00935, EC 1.2.1.27). Catalysed by malonate-semialdehyde dehydrogenase (acetylating) / methylmalonate-semialdehyde dehydrogenase: ACPDZI_10090.
- Succinate <=> Succinyl-CoA. ATP + Succinate + CoA <=> ADP + Orthophosphate + Succinyl-CoA (R00405, EC 6.2.1.5). Catalysed by succinyl-CoA synthetase alpha subunit: sucD (ACPDZI_09730); succinyl-CoA synthetase beta subunit: sucC (ACPDZI_09725).

[Modules complete in this genome]
- Methylcitrate cycle (M00982)
